# fibrochondrogenesis

Organism: Mus musculus
Source: Rat Genome Database disease ontology annotations
Evidence codes: ISO sequence orthology

An osteochondrodysplasia that is characterized by shortened long bones in the arms and legs that are unusually wide at the ends, flattened vertebrae with a characteristic pinched or pear shape, and a very narrow chest in infants with short, wide ribs and a round and prominent abdomen.

Genes annotated directly (2):
- Col11a1 (collagen, type XI, alpha 1): ISO from CTD; ISO from ClinVar PMID:21035103
- Col11a2 (collagen, type XI, alpha 2): ISO from CTD

Identifier: DOID:0060465
Parent terms: is a osteochondrodysplasia; is a Facies; is a Multiple Abnormalities; is a Dwarfism
Child terms with annotated genes: fibrochondrogenesis 1 (1); fibrochondrogenesis 2 (1)
